# Lysine biosynthesis - Miscanthus floridulus
KEGG pathway mflo00300
Organism: Miscanthus floridulus (Eukaryotes > Plants > Monocots > Grass family)
Derived from the reference map by orthology, which does not show that the pathway is active here.
Class: Metabolism > Amino acid metabolism

## Lysine biosynthesis, DAP aminotransferase pathway, aspartate => lysine (module M00527, complete in this genome)
1. L-Aspartate => 4-Phospho-L-aspartate. ATP + L-Aspartate <=> ADP + 4-Phospho-L-aspartate (R00480, EC 2.7.2.4). Catalysed by aspartate kinase: 136459777, 136459851, 136513790, 136514983, 136516597, 136516913, 136531646, 136543730, 136545764, 136551304; bifunctional aspartokinase / homoserine dehydrogenase 1: 136541815, 136551566.
2. 4-Phospho-L-aspartate => L-Aspartate 4-semialdehyde. L-Aspartate 4-semialdehyde + Orthophosphate + NADP+ <=> 4-Phospho-L-aspartate + NADPH + H+ (R02291, EC 1.2.1.11). Catalysed by aspartate-semialdehyde dehydrogenase: 136476682.
3. L-Aspartate 4-semialdehyde => (2S,4S)-4-Hydroxy-2,3,4,5-tetrahydrodipicolinate. L-Aspartate 4-semialdehyde + Pyruvate <=> (2S,4S)-4-Hydroxy-2,3,4,5-tetrahydrodipicolinate + H2O (R10147, EC 4.3.3.7). Catalysed by 4-hydroxy-tetrahydrodipicolinate synthase: 136491306, 136521672, 136521730, 136528845, 136528905.
4. (2S,4S)-4-Hydroxy-2,3,4,5-tetrahydrodipicolinate => 2,3,4,5-Tetrahydrodipicolinate. 2,3,4,5-Tetrahydrodipicolinate + NAD+ + H2O <=> (2S,4S)-4-Hydroxy-2,3,4,5-tetrahydrodipicolinate + NADH + H+ (R04198, EC 1.17.1.8). Catalysed by 4-hydroxy-tetrahydrodipicolinate reductase: 136472982, 136473034, 136500611, 136548844. Alternatively: 2,3,4,5-Tetrahydrodipicolinate + NADP+ + H2O <=> (2S,4S)-4-Hydroxy-2,3,4,5-tetrahydrodipicolinate + NADPH + H+ (R04199, EC 1.17.1.8). Catalysed by 4-hydroxy-tetrahydrodipicolinate reductase: 136472982, 136473034, 136500611, 136548844.
5. 2,3,4,5-Tetrahydrodipicolinate <=> LL-2,6-Diaminoheptanedioate. LL-2,6-Diaminoheptanedioate + 2-Oxoglutarate <=> 2,3,4,5-Tetrahydrodipicolinate + L-Glutamate + H2O (R07613, EC 2.6.1.83). Catalysed by LL-diaminopimelate aminotransferase: 136466742, 136496209, 136500649, 136532997, 136535582, 136550879.
6. LL-2,6-Diaminoheptanedioate <=> meso-2,6-Diaminoheptanedioate (R02735, EC 5.1.1.7). Catalysed by diaminopimelate epimerase: 136533025.
7. meso-2,6-Diaminoheptanedioate => L-Lysine. meso-2,6-Diaminoheptanedioate <=> L-Lysine + CO2 (R00451, EC 4.1.1.20). Catalysed by diaminopimelate decarboxylase: 136505022, 136505188, 136508045, 136508123.

## Further reactions
L-Homoserine <=> L-Aspartate 4-semialdehyde. L-Homoserine + NAD+ <=> L-Aspartate 4-semialdehyde + NADH + H+ (R01773, EC 1.1.1.3). Catalysed by bifunctional aspartokinase / homoserine dehydrogenase 1: 136541815, 136551566.
L-Homoserine <=> L-Aspartate 4-semialdehyde. L-Homoserine + NADP+ <=> L-Aspartate 4-semialdehyde + NADPH + H+ (R01775, EC 1.1.1.3). Catalysed by bifunctional aspartokinase / homoserine dehydrogenase 1: 136541815, 136551566.

## Modules complete in this genome
Lysine biosynthesis, DAP aminotransferase pathway, aspartate => lysine (M00527)
